N-acetylneuraminate degradation in Streptomyces odorifer

Class: Amino-sugar metabolism. Proteins placed by automatic annotation (unreviewed entries).

Sub-pathway: D-fructose 6-phosphate from N-acetylneuraminate
Step 3 of 5: N-acylglucosamine-6-phosphate 2-epimerase (EC 5.1.3.9). Genes: G6W59_09155 (A0A7Y6F1Q6)
  an N-acyl-D-glucosamine 6-phosphate = an N-acyl-D-mannosamine 6-phosphate [RHEA:23932]
Step 5 of 5: glucosamine-6-phosphate deaminase (EC 3.5.99.6). Genes: nagB (G6W59_08120, A0A7Y6F1E3)
  alpha-D-glucosamine 6-phosphate + H2O = beta-D-fructose 6-phosphate + NH4(+) [RHEA:12172]
